Organism: Brevundimonas naejangsanensis. Proteins placed by automatic annotation (unreviewed entries).

Sub-pathway: ADP-L-glycero-beta-D-manno-heptose from D-glycero-beta-D-manno-heptose 7-phosphate
Step 1 of 4: D-glycero-beta-D-manno-heptose-7-phosphate kinase (EC 2.7.1.167); D-glycero-beta-D-manno-heptose 1-phosphate adenylyltransferase (EC 2.7.7.70). Genes: hldE (DA69_05395, A0A172Y4S4)
  D-glycero-beta-D-manno-heptose 7-phosphate + ATP = D-glycero-beta-D-manno-heptose 1,7-bisphosphate + ADP + H(+) [RHEA:27473]
  D-glycero-beta-D-manno-heptose 1-phosphate + ATP + H(+) = ADP-D-glycero-beta-D-manno-heptose + diphosphate [RHEA:27465]
Step 3 of 4: D-glycero-beta-D-manno-heptose 1-phosphate adenylyltransferase (EC 2.7.7.70); D-glycero-beta-D-manno-heptose-7-phosphate kinase (EC 2.7.1.167). Genes: rfaE2 (D8I30_13410, A0A494RI00)
  D-glycero-beta-D-manno-heptose 1-phosphate + ATP + H(+) = ADP-D-glycero-beta-D-manno-heptose + diphosphate [RHEA:27465]
  D-glycero-beta-D-manno-heptose 7-phosphate + ATP = D-glycero-beta-D-manno-heptose 1,7-bisphosphate + ADP + H(+) [RHEA:27473]
Step 4 of 4: ADP-glyceromanno-heptose 6-epimerase (EC 5.1.3.20). Genes: hldD (DA69_05400, A0A172Y582), rfaD (D8I30_13405, A0A494RJ76)
  ADP-D-glycero-beta-D-manno-heptose = ADP-L-glycero-beta-D-manno-heptose [RHEA:17577]

Pathway: ADP-L-glycero-beta-D-manno-heptose biosynthesis (nucleotide-sugar biosynthesis) in Brevundimonas naejangsanensis.
